Pathway: Selenocompound metabolism - Sulfurimonas sp. CVO
KEGG pathway sulc00450
Organism: Sulfurimonas sp. CVO (Prokaryotes > Bacteria > Campylobacterota > Sulfurimonas)
Derived from the reference map by orthology, which does not show that the pathway is active here.
Class: Metabolism > Metabolism of other amino acids

## Reactions
* Hydrogen selenide => Selenophosphoric acid. ATP + Hydrogen selenide + H2O <=> AMP + Selenophosphoric acid + Orthophosphate (R03595, EC 2.7.9.3). Catalysed by selenide, water dikinase: selD (CVO_04925).
* Selenate => Adenylyl selenate. ATP + Selenate <=> Diphosphate + Adenylyl selenate (R04929, EC 2.7.7.4). Catalysed by sulfate adenylyltransferase: CVO_02595.
* L-Selenocystathionine => Selenohomocysteine. L-Selenocystathionine + H2O <=> Selenohomocysteine + Ammonia + Pyruvate (R04941, EC 4.4.1.13). Catalysed by cysteine-S-conjugate beta-lyase: CVO_07360.
* Selenohomocysteine => L-Selenomethionine. Selenohomocysteine + 5-Methyltetrahydropteroyltri-L-glutamate <=> L-Selenomethionine + Tetrahydropteroyltri-L-glutamate (R09365, EC 2.1.1.13, 2.1.1.14). Catalysed by 5-methyltetrahydrofolate--homocysteine methyltransferase: metH (CVO_00100); 5-methyltetrahydropteroyltriglutamate--homocysteine methyltransferase: CVO_05550.
* L-Selenomethionine => Selenomethionyl-tRNA(Met). ATP + L-Selenomethionine + tRNA(Met) <=> AMP + Diphosphate + Selenomethionyl-tRNA(Met) (R04773, EC 6.1.1.10). Catalysed by methionyl-tRNA synthetase: metG (CVO_04510).
* Selenite => Hydrogen selenide. Hydrogen selenide + 3 NADP+ + 3 H2O <=> Selenite + 3 NADPH + 5 H+ (R03596, EC 1.8.1.9). Catalysed by thioredoxin reductase (NADPH): trxB (CVO_00925), CVO_08770.
* Methylselenic acid => Methaneselenol. 2 NADPH + 2 H+ + Methylselenic acid <=> 2 NADP+ + 2 H2O + Methaneselenol (R09372, EC 1.8.1.9). Catalysed by thioredoxin reductase (NADPH): trxB, CVO_08770.
